Pathway: Biosynthesis of siderophore group nonribosomal peptides - Bacillus weihaiensis
KEGG pathway bwh01053
Organism: Bacillus weihaiensis (Prokaryotes > Bacteria > Bacilli > Bacillus)
Projected from a reference pathway through KEGG orthologs, so not all of it need apply to this organism.
Class: Metabolism > Metabolism of terpenoids and polyketides

Reactions:
Chorismate <=> Isochorismate (R01717, EC 5.4.4.2). Catalysed by menaquinone-specific isochorismate synthase: A9C19_03990.
Citrate + Spermidine => N-Citryl-spermidine. Spermidine + Citrate + ATP <=> N-Citryl-spermidine + AMP + Diphosphate (R12596, EC 6.3.2.-). Catalysed by spermidine-citrate ligase: A9C19_18000.
N-Citryl-spermidine => N8,N'8-Citryl-bis(spermidine). N-Citryl-spermidine + Spermidine + ATP <=> N8,N'8-Citryl-bis(spermidine) + AMP + Diphosphate (R12598, EC 6.3.2.-). Catalysed by 3,4-dihydroxybenzoyl-citryl-spermidine/N-citryl-spermidine--spermidine ligase: A9C19_17995.
N1-(3,4-Dihydroxybenzoyl)-N8-citryl spermidine => N1-(3,4-Dihydroxybenzoyl)-N8,N'8-citryl-bis(spermidine). N1-(3,4-Dihydroxybenzoyl)-N8-citryl spermidine + Spermidine + ATP <=> N1-(3,4-Dihydroxybenzoyl)-N8,N'8-citryl-bis(spermidine) + AMP + Diphosphate (R12599, EC 6.3.2.-). Catalysed by 3,4-dihydroxybenzoyl-citryl-spermidine/N-citryl-spermidine--spermidine ligase: A9C19_17995.

Other genes on the map:
A9C19_17975: 3-dehydroshikimate dehydratase [K15652; EC 4.2.1.118]
A9C19_17990: acyl-CoA synthase [K24110; EC 6.2.1.62]
A9C19_17985: acyl carrier protein [K24111]
A9C19_17980: Petrobactin biosynthesis protein AsbE [K24112; EC 2.-.-.-]
